Organism: Solanum tuberosum
Source: MapMan bin assignment (PLAZA 5.0)

Genes assigned to this bin (2):
- LOC102589894 (3-ketoacyl-CoA thiolase 2, peroxisomal-like)
- LOC102578706 (3-ketoacyl-CoA thiolase 2, peroxisomal)

MapMan bin: Secondary metabolism > phenolics > flavonoid biosynthesis > polyketide/acetate pathway > 3-ketoacyl-CoA thiolase (KAT)
Identifier: 9.2.2.1.3
Parent bin: Secondary metabolism > phenolics > flavonoid biosynthesis > polyketide/acetate pathway
